Glycerophospholipid metabolism in Celeribacter neptunius DSM 26471
Subsystem of EMBL GEMs Celeribacter neptunius DSM 26471, a genome-scale metabolic model of Celeribacter neptunius DSM 26471. It holds 119 reactions and 17 genes.
The model file names no subsystems; reactions are grouped by the subsystem or pathway that their identifiers have in BiGG, VMH, KEGG or MetaCyc, so a group may be only a fragment of its pathway.

reaction | equation | compartment | EC | gene rule | PMID
Acyl-(acyl carrier protein):phosphate acyltransferase (C12:0) | Dodecanoyl-ACP (n-C12:0ACP) + H+ + Phosphate => Acyl carrier protein + Dodecanoly-phosphate (n-C12:0) | cytosol | - | WP_090057154.1 or (WP_009571390.1 and WP_090057154.1) | -
Acyl-phosphate:glycerol-3-phosphate acyltransferase (C12:0) | Dodecanoly-phosphate (n-C12:0) + Glycerol 3-phosphate => 1-dodecanoyl-sn-glycerol 3-phosphate + H+ + Phosphate | cytosol | - | WP_090061595.1 | -
1-tetradecanoyl-sn-glycerol 3-phosphate O-acyltransferase (n-C12:0) | 1-dodecanoyl-sn-glycerol 3-phosphate + Dodecanoyl-ACP (n-C12:0ACP) => Acyl carrier protein + 1,2-didodecanoyl-sn-glycerol 3-phosphate | cytosol | 2.3.1.51 | WP_090061632.1 | -
CDP-diacylglycerol synthetase (n-C12:0) | CTP + H+ + 1,2-didodecanoyl-sn-glycerol 3-phosphate => CDP-1,2-didodecanoylglycerol + Diphosphate | cytosol | 2.7.7.41 | WP_090059176.1 | -
Phosphatidylglycerol synthase (n-C12:0) | CDP-1,2-didodecanoylglycerol + Glycerol 3-phosphate => CMP + H+ + Phosphatidylglycerophosphate (didodecanoyl, n-C12:0) | cytosol | 2.7.8.5 | WP_090061581.1 | -
Phosphatidylglycerol phosphate phosphatase (n-C14:0) | H2O + Phosphatidylglycerophosphate (didodecanoyl, n-C12:0) => Phosphatidylglycerol (didodecanoyl, n-C12:0) + Phosphate | cytosol | 3.1.3.27 | WP_090059160.1 | -
Phosphatidate phosphatase (n-C12:0) | H2O + 1,2-didodecanoyl-sn-glycerol 3-phosphate => 1,2-Diacyl-sn-glycerol (didodecanoyl, n-C12:0) + Phosphate | cytosol | - | - | -
Diacylglycerol kinase (n-C12:0) | 1,2-Diacyl-sn-glycerol (didodecanoyl, n-C12:0) + ATP => ADP + H+ + 1,2-didodecanoyl-sn-glycerol 3-phosphate | cytosol | - | WP_090061862.1 | -
Acylphosphatase (C12:0) | Dodecanoly-phosphate (n-C12:0) + H2O => Dodecanoate (n-C12:0) + 2 H+ + Phosphate | cytosol | - | WP_090060235.1 | -
2-acyl-glycerophospho-ethanolamine acyltransferase (n-C12:0) | 2-Acyl-sn-glycero-3-phosphoethanolamine (n-C12:0) + ATP + Dodecanoate (n-C12:0) => AMP + Phosphatidylethanolamine (didodecanoyl, n-C12:0) + Diphosphate | cytosol | - | WP_090059536.1 | -
Acyl-(acyl carrier protein):phosphate acyltransferase (C14:0) | H+ + Myristoyl-ACP (n-C14:0ACP) + Phosphate => Acyl carrier protein + Tetradecanoyl-phosphate (n-C14:0) | cytosol | - | WP_090057154.1 or (WP_009571390.1 and WP_090057154.1) | -
Acyl-phosphate:glycerol-3-phosphate acyltransferase (C14:0) | Glycerol 3-phosphate + Tetradecanoyl-phosphate (n-C14:0) => 1-tetradecanoyl-sn-glycerol 3-phosphate + H+ + Phosphate | cytosol | - | WP_090061595.1 | -
1-tetradecanoyl-sn-glycerol 3-phosphate O-acyltransferase (n-C14:0) | 1-tetradecanoyl-sn-glycerol 3-phosphate + Myristoyl-ACP (n-C14:0ACP) => Acyl carrier protein + 1,2-ditetradecanoyl-sn-glycerol 3-phosphate | cytosol | 2.3.1.51 | WP_090061632.1 | -
CDP-diacylglycerol synthetase (n-C14:0) | CTP + H+ + 1,2-ditetradecanoyl-sn-glycerol 3-phosphate => CDP-1,2-ditetradecanoylglycerol + Diphosphate | cytosol | 2.7.7.41 | WP_090059176.1 | -
Phosphatidylglycerol synthase (n-C14:0) | CDP-1,2-ditetradecanoylglycerol + Glycerol 3-phosphate => CMP + H+ + Phosphatidylglycerophosphate (ditetradecanoyl, n-C14:0) | cytosol | - | WP_090061581.1 | -
Phosphatidylglycerol phosphate phosphatase (n-C14:0) | H2O + Phosphatidylglycerophosphate (ditetradecanoyl, n-C14:0) => Phosphatidylglycerol (ditetradecanoyl, n-C14:0) + Phosphate | cytosol | - | WP_090059160.1 | -
Phosphatidate phosphatase (n-C14:0) | H2O + 1,2-ditetradecanoyl-sn-glycerol 3-phosphate => 1,2-Diacyl-sn-glycerol (ditetradecanoyl, n-C14:0) + Phosphate | cytosol | - | - | -
Diacylglycerol kinase (n-C14:0) | 1,2-Diacyl-sn-glycerol (ditetradecanoyl, n-C14:0) + ATP => ADP + H+ + 1,2-ditetradecanoyl-sn-glycerol 3-phosphate | cytosol | - | WP_090061862.1 | -
Acylphosphatase (C14:0) | H2O + Tetradecanoyl-phosphate (n-C14:0) => 2 H+ + Phosphate + Tetradecanoate (n-C14:0) | cytosol | - | WP_090060235.1 | -
2-acyl-glycerophospho-ethanolamine acyltransferase (n-C14:0) | 2-Acyl-sn-glycero-3-phosphoethanolamine (n-C14:0) + ATP + Tetradecanoate (n-C14:0) => AMP + Phosphatidylethanolamine (ditetradecanoyl, n-C14:0) + Diphosphate | cytosol | - | WP_090059536.1 | -
Acyl-(acyl carrier protein):phosphate acyltransferase (C14:1) | H+ + Phosphate + Cis-tetradec-7-enoyl-[acyl-carrier protein] (n-C14:1) => Acyl carrier protein + Tetradecanoyl-phosphate (n-C14:1) | cytosol | - | WP_090057154.1 or (WP_009571390.1 and WP_090057154.1) | -
Acyl-phosphate:glycerol-3-phosphate acyltransferase (C14:1) | Glycerol 3-phosphate + Tetradecanoyl-phosphate (n-C14:1) => 1-tetradec-7-enoyl-sn-glycerol 3-phosphate + H+ + Phosphate | cytosol | - | WP_090061595.1 | -
1-tetradec-7-enoyl-sn-glycerol 3-phosphate O-acyltransferase (n-C14:1) | 1-tetradec-7-enoyl-sn-glycerol 3-phosphate + Cis-tetradec-7-enoyl-[acyl-carrier protein] (n-C14:1) => Acyl carrier protein + 1,2-ditetradec-7-enoyl-sn-glycerol 3-phosphate | cytosol | 2.3.1.51 | WP_090061632.1 | -
CDP-diacylglycerol synthetase (n-C14:1) | CTP + H+ + 1,2-ditetradec-7-enoyl-sn-glycerol 3-phosphate => CDP-1,2-ditetradec-7-enoylglycerol + Diphosphate | cytosol | 2.7.7.41 | WP_090059176.1 | -
Phosphatidylglycerol synthase (n-C14:1) | CDP-1,2-ditetradec-7-enoylglycerol + Glycerol 3-phosphate => CMP + H+ + Phosphatidylglycerophosphate (ditetradec-7-enoyl, n-C14:1) | cytosol | - | WP_090061581.1 | -
Phosphatidylglycerol phosphate phosphatase (n-C14:1) | H2O + Phosphatidylglycerophosphate (ditetradec-7-enoyl, n-C14:1) => Phosphatidylglycerol (ditetradec-7-enoyl, n-C14:1) + Phosphate | cytosol | - | WP_090059160.1 | -
Acylphosphatase (C14:1) | H2O + Tetradecanoyl-phosphate (n-C14:1) => 2 H+ + Phosphate + Tetradecenoate (n-C14:1) | cytosol | - | WP_090060235.1 | -
2-acyl-glycerophospho-ethanolamine acyltransferase (n-C14:1) | 2-Acyl-sn-glycero-3-phosphoethanolamine (n-C14:1) + ATP + Tetradecenoate (n-C14:1) => AMP + Phosphatidylethanolamine (ditetradec-7-enoyl, n-C14:1) + Diphosphate | cytosol | - | WP_090059536.1 | -
Acyl-(acyl carrier protein):phosphate acyltransferase (C16:0) | H+ + Palmitoyl-ACP (n-C16:0ACP) + Phosphate => Acyl carrier protein + Hexadecanoyl-phosphate (n-C16:0) | cytosol | - | WP_090057154.1 or (WP_009571390.1 and WP_090057154.1) | -
Acyl-phosphate:glycerol-3-phosphate acyltransferase (C16:0) | Glycerol 3-phosphate + Hexadecanoyl-phosphate (n-C16:0) => 1-hexadecanoyl-sn-glycerol 3-phosphate + H+ + Phosphate | cytosol | - | WP_090061595.1 | -
1-hexadecanoyl-sn-glycerol 3-phosphate O-acyltransferase (n-C16:0) | 1-hexadecanoyl-sn-glycerol 3-phosphate + Palmitoyl-ACP (n-C16:0ACP) => Acyl carrier protein + 1,2-dihexadecanoyl-sn-glycerol 3-phosphate | cytosol | 2.3.1.51 | WP_090061632.1 | -
CDP-diacylglycerol synthetase (n-C16:0) | CTP + H+ + 1,2-dihexadecanoyl-sn-glycerol 3-phosphate => CDP-1,2-dihexadecanoylglycerol + Diphosphate | cytosol | 2.7.7.41 | WP_090059176.1 | -
CDPPT160 | CDP-1,2-dihexadecanoylglycerol + Myo-Inositol => CMP + H+ + Phosphatidyl 1D myo inositol | cytosol | - | - | -
Phosphatidylglycerol synthase (n-C16:0) | CDP-1,2-dihexadecanoylglycerol + Glycerol 3-phosphate => CMP + H+ + Phosphatidylglycerophosphate (dihexadecanoyl, n-C16:0) | cytosol | 2.7.8.5 | WP_090061581.1 | -
Phosphatidylglycerol phosphate phosphatase (n-C16:0) | H2O + Phosphatidylglycerophosphate (dihexadecanoyl, n-C16:0) => Phosphatidylglycerol (dihexadecanoyl, n-C16:0) + Phosphate | cytosol | 3.1.3.27 | WP_090059160.1 | -
Phosphatidylserine syntase (n-C16:0) | CDP-1,2-dihexadecanoylglycerol + L-Serine => CMP + H+ + Phosphatidylserine (dihexadecanoyl, n-C16:0) | cytosol | 2.7.8.8 | WP_090061282.1 | -
Phosphatidylserine decarboxylase (n-C16:0) | H+ + Phosphatidylserine (dihexadecanoyl, n-C16:0) => CO2 + Phosphatidylethanolamine (dihexadecanoyl, n-C16:0) | cytosol | 4.1.1.65 | - | -
Acylphosphatase (C16:0) | H2O + Hexadecanoyl-phosphate (n-C16:0) => 2 H+ + Hexadecanoate (n-C16:0) + Phosphate | cytosol | - | WP_090060235.1 | -
2-acyl-glycerophospho-ethanolamine acyltransferase (n-C16:0) | 2-Acyl-sn-glycero-3-phosphoethanolamine (n-C16:0) + ATP + Hexadecanoate (n-C16:0) => AMP + Phosphatidylethanolamine (dihexadecanoyl, n-C16:0) + Diphosphate | cytosol | 2.3.1.40 | WP_090059536.1 | -
Acyl-(acyl carrier protein):phosphate acyltransferase (C16:1) | H+ + Cis-hexadec-9-enoyl-[acyl-carrier protein] (n-C16:1) + Phosphate => Acyl carrier protein + Hexadecanoyl-phosphate (n-C16:1) | cytosol | - | WP_090057154.1 or (WP_009571390.1 and WP_090057154.1) | -
Acyl-phosphate:glycerol-3-phosphate acyltransferase (C16:1) | Glycerol 3-phosphate + Hexadecanoyl-phosphate (n-C16:1) => 1-hexadec-9-enoyl-sn-glycerol 3-phosphate + H+ + Phosphate | cytosol | - | WP_090061595.1 | -
1-hexadec-7-enoyl-sn-glycerol 3-phosphate O-acyltransferase (n-C16:1) | 1-hexadec-9-enoyl-sn-glycerol 3-phosphate + Cis-hexadec-9-enoyl-[acyl-carrier protein] (n-C16:1) => Acyl carrier protein + 1,2-dihexadec-9-enoyl-sn-glycerol 3-phosphate | cytosol | 2.3.1.51 | WP_090061632.1 | -
CDP-diacylglycerol synthetase (n-C16:1) | CTP + H+ + 1,2-dihexadec-9-enoyl-sn-glycerol 3-phosphate => CDP-1,2-dihexadec-9-enoylglycerol + Diphosphate | cytosol | 2.7.7.41 | WP_090059176.1 | -
Phosphatidylglycerol synthase (n-C16:1) | CDP-1,2-dihexadec-9-enoylglycerol + Glycerol 3-phosphate => CMP + H+ + Phosphatidylglycerophosphate (dihexadec-9-enoyl, n-C16:1) | cytosol | 2.7.8.5 | WP_090061581.1 | -
Phosphatidylglycerol phosphate phosphatase (n-C16:1) | H2O + Phosphatidylglycerophosphate (dihexadec-9-enoyl, n-C16:1) => Phosphatidylglycerol (dihexadec-9-enoyl, n-C16:1) + Phosphate | cytosol | 3.1.3.27 | WP_090059160.1 | -
Acylphosphatase (C16:1) | H2O + Hexadecanoyl-phosphate (n-C16:1) => 2 H+ + Hexadecenoate (n-C16:1) + Phosphate | cytosol | - | WP_090060235.1 | -
2-acyl-glycerophospho-ethanolamine acyltransferase (n-C16:1) | 2-Acyl-sn-glycero-3-phosphoethanolamine (n-C16:1) + ATP + Hexadecenoate (n-C16:1) => AMP + Phosphatidylethanolamine (dihexadec-9enoyl, n-C16:1) + Diphosphate | cytosol | - | WP_090059536.1 | -
Acyl-(acyl carrier protein):phosphate acyltransferase (C18:0) | H+ + Octadecanoyl-ACP (n-C18:0ACP) + Phosphate => Acyl carrier protein + Octadecanoyl-phosphate (n-C18:0) | cytosol | - | WP_090057154.1 or (WP_009571390.1 and WP_090057154.1) | -
Acyl-phosphate:glycerol-3-phosphate acyltransferase (C18:0) | Glycerol 3-phosphate + Octadecanoyl-phosphate (n-C18:0) => 1-octadecanoyl-sn-glycerol 3-phosphate + H+ + Phosphate | cytosol | - | WP_090061595.1 | -
1-octadecanoyl-sn-glycerol 3-phosphate O-acyltransferase (n-C18:0) | 1-octadecanoyl-sn-glycerol 3-phosphate + Octadecanoyl-ACP (n-C18:0ACP) => Acyl carrier protein + 1,2-dioctadecanoyl-sn-glycerol 3-phosphate | cytosol | 2.3.1.51 | WP_090061632.1 | -
CDP-diacylglycerol synthetase (n-C18:0) | CTP + H+ + 1,2-dioctadecanoyl-sn-glycerol 3-phosphate => CDP-1,2-dioctadecanoylglycerol + Diphosphate | cytosol | 2.7.7.41 | WP_090059176.1 | -
Phosphatidylglycerol synthase (n-C18:0) | CDP-1,2-dioctadecanoylglycerol + Glycerol 3-phosphate => CMP + H+ + Phosphatidylglycerophosphate (dioctadecanoyl, n-C18:0) | cytosol | 2.7.8.5 | WP_090061581.1 | -
Phosphatidylglycerol phosphate phosphatase (n-C18:0) | H2O + Phosphatidylglycerophosphate (dioctadecanoyl, n-C18:0) => Phosphatidylglycerol (dioctadecanoyl, n-C18:0) + Phosphate | cytosol | 3.1.3.27 | WP_090059160.1 | -
Phosphatidylserine syntase (n-C18:0) | CDP-1,2-dioctadecanoylglycerol + L-Serine => CMP + H+ + Phosphatidylserine (dioctadecanoyl, n-C18:0) | cytosol | 2.7.8.8 | WP_090061282.1 | -
Phosphatidylserine decarboxylase (n-C18:0) | H+ + Phosphatidylserine (dioctadecanoyl, n-C18:0) => CO2 + Phosphatidylethanolamine (dioctadecanoyl, n-C18:0) | cytosol | 4.1.1.65 | - | -
Phosphatidate phosphatase (n-C18:0) | H2O + 1,2-dioctadecanoyl-sn-glycerol 3-phosphate => 1,2-Diacyl-sn-glycerol (dioctadecanoyl, n-C18:0) + Phosphate | cytosol | - | - | -
Diacylglycerol kinase (n-C18:0) | 1,2-Diacyl-sn-glycerol (dioctadecanoyl, n-C18:0) + ATP => ADP + H+ + 1,2-dioctadecanoyl-sn-glycerol 3-phosphate | cytosol | - | WP_090061862.1 | -
Acylphosphatase (C18:0) | H2O + Octadecanoyl-phosphate (n-C18:0) => 2 H+ + Octadecanoate (n-C18:0) + Phosphate | cytosol | - | WP_090060235.1 | -
Acyl-(acyl carrier protein):phosphate acyltransferase (C18:1) | H+ + Cis-octadec-11-enoyl-[acyl-carrier protein] (n-C18:1) + Phosphate => Acyl carrier protein + Octadecanoyl-phosphate (n-C18:1) | cytosol | - | WP_090057154.1 or (WP_009571390.1 and WP_090057154.1) | -
Acyl-phosphate:glycerol-3-phosphate acyltransferase (C18:1) | Glycerol 3-phosphate + Octadecanoyl-phosphate (n-C18:1) => 1-octadec-11-enoyl-sn-glycerol 3-phosphate + H+ + Phosphate | cytosol | - | WP_090061595.1 | -
1-octadec-7-enoyl-sn-glycerol 3-phosphate O-acyltransferase (n-C18:1) | 1-octadec-11-enoyl-sn-glycerol 3-phosphate + Cis-octadec-11-enoyl-[acyl-carrier protein] (n-C18:1) => Acyl carrier protein + 1,2-dioctadec-11-enoyl-sn-glycerol 3-phosphate | cytosol | 2.3.1.51 | WP_090061632.1 | -
CDP-diacylglycerol synthetase (n-C18:1) | CTP + H+ + 1,2-dioctadec-11-enoyl-sn-glycerol 3-phosphate => CDP-1,2-dioctadec-11-enoylglycerol + Diphosphate | cytosol | 2.7.7.41 | WP_090059176.1 | -
Phosphatidylglycerol synthase (n-C18:1) | CDP-1,2-dioctadec-11-enoylglycerol + Glycerol 3-phosphate => CMP + H+ + Phosphatidylglycerophosphate (dioctadec-11-enoyl, n-C18:1) | cytosol | 2.7.8.5 | WP_090061581.1 | -
Phosphatidylglycerol phosphate phosphatase (n-C18:1) | H2O + Phosphatidylglycerophosphate (dioctadec-11-enoyl, n-C18:1) => Phosphatidylglycerol (dioctadec-11-enoyl, n-C18:1) + Phosphate | cytosol | 3.1.3.27 | WP_090059160.1 | -
Phosphatidate phosphatase (n-C18:1) | H2O + 1,2-dioctadec-11-enoyl-sn-glycerol 3-phosphate => 1,2-Diacyl-sn-glycerol (dioctadec-11-enoyl, n-C18:1) + Phosphate | cytosol | - | - | -
Diacylglycerol kinase (n-C18:1) | 1,2-Diacyl-sn-glycerol (dioctadec-11-enoyl, n-C18:1) + ATP => ADP + H+ + 1,2-dioctadec-11-enoyl-sn-glycerol 3-phosphate | cytosol | - | WP_090061862.1 | -
Acylphosphatase (C18:1) | H2O + Octadecanoyl-phosphate (n-C18:1) => 2 H+ + Octadecenoate (n-C18:1) + Phosphate | cytosol | - | WP_090060235.1 | -
2-acyl-glycerophospho-ethanolamine acyltransferase (n-C18:1) | 2-Acyl-sn-glycero-3-phosphoethanolamine (n-C18:1) + ATP + Octadecenoate (n-C18:1) => AMP + Phosphatidylethanolamine (dioctadec-11-enoyl, n-C18:1) + Diphosphate | cytosol | - | WP_090059536.1 | -
Diacylglycerol kinase (n-C14:1) | 1,2-Diacyl-sn-glycerol (ditetradec-7-enoyl, n-C14:1) + ATP => ADP + H+ + 1,2-ditetradec-7-enoyl-sn-glycerol 3-phosphate | cytosol | - | WP_090061862.1 | -
Diacylglycerol kinase (n-C16:0) | 1,2-Diacyl-sn-glycerol (dihexadecanoyl, n-C16:0) + ATP => ADP + H+ + 1,2-dihexadecanoyl-sn-glycerol 3-phosphate | cytosol | 2.7.1.107 | WP_090061862.1 | -
Diacylglycerol kinase (n-C16:1) | 1,2-Diacyl-sn-glycerol (dihexadec-9-enoyl, n-C16:1) + ATP => ADP + H+ + 1,2-dihexadec-9-enoyl-sn-glycerol 3-phosphate | cytosol | - | WP_090061862.1 | -
Glycerophosphodiester phosphodiesterase (Glycerophosphocholine) | Sn-Glycero-3-phosphocholine + H2O => Choline + Glycerol 3-phosphate + H+ | cytosol | 3.1.4.46 | WP_090061880.1 or WP_090062707.1 | -
Glycerol-3-phosphate dehydrogenase (NAD) | Glycerol 3-phosphate + NAD+ <=> Dihydroxyacetone phosphate + H+ + NADH | cytosol | 1.1.1.94 | WP_090059950.1 or WP_090061817.1 | -
Glycerophosphodiester phosphodiesterase (Glycerophosphoserine) | Glycerophosphoserine + H2O => Glycerol 3-phosphate + H+ + L-Serine | cytosol | 3.1.4.46 | WP_090061880.1 | -
Glycerophosphodiester phosphodiesterase (Glycerophosphoglycerol) | Glycerophosphoglycerol + H2O => Glycerol + Glycerol 3-phosphate + H+ | cytosol | 3.1.4.46 | WP_090061880.1 or WP_090062707.1 | -
Glycerophosphodiester phosphodiesterase (Glycerophosphoinositol) | Sn-Glycero-3-phospho-1-inositol + H2O => Glycerol 3-phosphate + H+ + Myo-Inositol | cytosol | 3.1.4.44 | WP_090061880.1 | -
Lysophospholipase L2 (2-acylglycerophosphoethanolamine, n-C16:0) | 2-Acyl-sn-glycero-3-phosphoethanolamine (n-C16:0) + H2O => Sn-Glycero-3-phosphoethanolamine + H+ + Hexadecanoate (n-C16:0) | cytosol | 3.1.1.5 | WP_090055595.1 | -
Glycerophosphodiester phosphodiesterase (Glycerophosphoethanolamine) | Sn-Glycero-3-phosphoethanolamine + H2O => Ethanolamine + Glycerol 3-phosphate + H+ | cytosol | 3.1.4.46 | WP_090061880.1 or WP_090062707.1 | -
Phosphatidate phosphatase (periplasmic, n-C14:1) | H2O + 1,2-ditetradec-7-enoyl-sn-glycerol 3-phosphate => 1,2-Diacyl-sn-glycerol (ditetradec-7-enoyl, n-C14:1) + Phosphate | periplasm | - | - | -
Phosphatidate phosphatase (periplasmic, n-C16:1) | H2O + 1,2-dihexadec-9-enoyl-sn-glycerol 3-phosphate => 1,2-Diacyl-sn-glycerol (dihexadec-9-enoyl, n-C16:1) + Phosphate | periplasm | - | - | -
Phosphatidylglycerol phosphate phosphatase (periplasm, n-C14:0) | H2O + Phosphatidylglycerophosphate (didodecanoyl, n-C12:0) => Phosphatidylglycerol (didodecanoyl, n-C12:0) + Phosphate | periplasm | 3.1.3.27 | WP_090059160.1 | -
Phospholipase A2 (phosphatidylglycerol, n-C12:0) (periplasm) | H2O + Phosphatidylglycerol (didodecanoyl, n-C12:0) => 1-Acyl-sn-glycero-3-phosphoglycerol (n-C12:0) + Dodecanoate (n-C12:0) + H+ | periplasm | - | - | -
Lysophospholipase L1 (2-acylglycerophosphoglycerol, n-C12:0) (periplasm) | 1-Acyl-sn-glycero-3-phosphoglycerol (n-C12:0) + H2O => Dodecanoate (n-C12:0) + Glycerophosphoglycerol + H+ | periplasm | - | WP_090061698.1 | -
Phosphatidylglycerol phosphate phosphatase (periplasm, n-C14:0) | H2O + Phosphatidylglycerophosphate (ditetradecanoyl, n-C14:0) => Phosphatidylglycerol (ditetradecanoyl, n-C14:0) + Phosphate | periplasm | - | WP_090059160.1 | -
Phospholipase A2 (phosphatidylglycerol, n-C14:0) (periplasm) | H2O + Phosphatidylglycerol (ditetradecanoyl, n-C14:0) => 1-Acyl-sn-glycero-3-phosphoglycerol (n-C14:0) + H+ + Tetradecanoate (n-C14:0) | periplasm | - | - | -
Lysophospholipase L1 (2-acylglycerophosphoglycerol, n-C14:0) (periplasm) | 1-Acyl-sn-glycero-3-phosphoglycerol (n-C14:0) + H2O => Glycerophosphoglycerol + H+ + Tetradecanoate (n-C14:0) | periplasm | - | WP_090061698.1 | -
Phosphatidylglycerol phosphate phosphatase (periplasm, n-C14:1) | H2O + Phosphatidylglycerophosphate (ditetradec-7-enoyl, n-C14:1) => Phosphatidylglycerol (ditetradec-7-enoyl, n-C14:1) + Phosphate | periplasm | - | WP_090059160.1 | -
Phospholipase A2 (phosphatidylglycerol, n-C14:1) (periplasm) | H2O + Phosphatidylglycerol (ditetradec-7-enoyl, n-C14:1) => 1-Acyl-sn-glycero-3-phosphoglycerol (n-C14:1) + H+ + Tetradecenoate (n-C14:1) | periplasm | - | - | -
Lysophospholipase L1 (2-acylglycerophosphoglycerol, n-C14:1) (periplasm) | 1-Acyl-sn-glycero-3-phosphoglycerol (n-C14:1) + H2O => Glycerophosphoglycerol + H+ + Tetradecenoate (n-C14:1) | periplasm | - | WP_090061698.1 | -
Phosphatidylglycerol phosphate phosphatase (periplasm, n-C16:0) | H2O + Phosphatidylglycerophosphate (dihexadecanoyl, n-C16:0) => Phosphatidylglycerol (dihexadecanoyl, n-C16:0) + Phosphate | periplasm | 3.1.3.27 | WP_090059160.1 | -
Phospholipase A2 (phosphatidylglycerol, n-C16:0) (periplasm) | H2O + Phosphatidylglycerol (dihexadecanoyl, n-C16:0) => 1-Acyl-sn-glycero-3-phosphoglycerol (n-C16:0) + H+ + Hexadecanoate (n-C16:0) | periplasm | - | - | -
Lysophospholipase L1 (2-acylglycerophosphoglycerol, n-C16:0) (periplasm) | 1-Acyl-sn-glycero-3-phosphoglycerol (n-C16:0) + H2O => Glycerophosphoglycerol + H+ + Hexadecanoate (n-C16:0) | periplasm | - | WP_090061698.1 | -
Phosphatidylglycerol phosphate phosphatase (periplasm, n-C16:1) | H2O + Phosphatidylglycerophosphate (dihexadec-9-enoyl, n-C16:1) => Phosphatidylglycerol (dihexadec-9-enoyl, n-C16:1) + Phosphate | periplasm | 3.1.3.27 | WP_090059160.1 | -
Phospholipase A2 (phosphatidylglycerol, n-C16:1) (periplasm) | H2O + Phosphatidylglycerol (dihexadec-9-enoyl, n-C16:1) => 1-Acyl-sn-glycero-3-phosphoglycerol (n-C16:1) + H+ + Hexadecenoate (n-C16:1) | periplasm | - | - | -
Lysophospholipase L1 (2-acylglycerophosphoglycerol, n-C16:1) (periplasm) | 1-Acyl-sn-glycero-3-phosphoglycerol (n-C16:1) + H2O => Glycerophosphoglycerol + H+ + Hexadecenoate (n-C16:1) | periplasm | - | WP_090061698.1 | -
Phosphatidylglycerol phosphate phosphatase (periplasm, n-C18:0) | H2O + Phosphatidylglycerophosphate (dioctadecanoyl, n-C18:0) => Phosphatidylglycerol (dioctadecanoyl, n-C18:0) + Phosphate | periplasm | 3.1.3.27 | WP_090059160.1 | -
Phospholipase A2 (phosphatidylglycerol, n-C18:0) (periplasm) | H2O + Phosphatidylglycerol (dioctadecanoyl, n-C18:0) => 1-Acyl-sn-glycero-3-phosphoglycerol (n-C18:0) + H+ + Octadecanoate (n-C18:0) | periplasm | - | - | -
Lysophospholipase L1 (2-acylglycerophosphoglycerol, n-C18:0) (periplasm) | 1-Acyl-sn-glycero-3-phosphoglycerol (n-C18:0) + H2O => Glycerophosphoglycerol + H+ + Octadecanoate (n-C18:0) | periplasm | - | WP_090061698.1 | -
Phosphatidylglycerol phosphate phosphatase (periplasm, n-C18:1) | H2O + Phosphatidylglycerophosphate (dioctadec-11-enoyl, n-C18:1) => Phosphatidylglycerol (dioctadec-11-enoyl, n-C18:1) + Phosphate | periplasm | 3.1.3.27 | WP_090059160.1 | -
Phospholipase A2 (phosphatidylglycerol, n-C18:1) (periplasm) | H2O + Phosphatidylglycerol (dioctadec-11-enoyl, n-C18:1) => 1-Acyl-sn-glycero-3-phosphoglycerol (n-C18:1) + H+ + Octadecenoate (n-C18:1) | periplasm | - | - | -
Lysophospholipase L1 (2-acylglycerophosphoglycerol, n-C18:1) (periplasm) | 1-Acyl-sn-glycero-3-phosphoglycerol (n-C18:1) + H2O => Glycerophosphoglycerol + H+ + Octadecenoate (n-C18:1) | periplasm | - | WP_090061698.1 | -
Phospholipase A1 (phosphatidylethanolamine, n-C12:0) (periplasm) | H2O + Phosphatidylethanolamine (didodecanoyl, n-C12:0) => 2-Acyl-sn-glycero-3-phosphoethanolamine (n-C12:0) + Dodecanoate (n-C12:0) + H+ | periplasm | - | - | -
Phospholipase A1 (phosphatidylethanolamine, n-C14:0) (periplasm) | H2O + Phosphatidylethanolamine (ditetradecanoyl, n-C14:0) => 2-Acyl-sn-glycero-3-phosphoethanolamine (n-C14:0) + H+ + Tetradecanoate (n-C14:0) | periplasm | - | - | -
Phospholipase A1 (phosphatidylethanolamine, n-C14:1) (periplasm) | H2O + Phosphatidylethanolamine (ditetradec-7-enoyl, n-C14:1) => 2-Acyl-sn-glycero-3-phosphoethanolamine (n-C14:1) + H+ + Tetradecenoate (n-C14:1) | periplasm | - | - | -
Phospholipase A1 (phosphatidylethanolamine, n-C16:0) (periplasm) | H2O + Phosphatidylethanolamine (dihexadecanoyl, n-C16:0) => 2-Acyl-sn-glycero-3-phosphoethanolamine (n-C16:0) + H+ + Hexadecanoate (n-C16:0) | periplasm | 3.1.1.32 | - | -
Phospholipase A1 (phosphatidylethanolamine, n-C16:1) (periplasm) | H2O + Phosphatidylethanolamine (dihexadec-9enoyl, n-C16:1) => 2-Acyl-sn-glycero-3-phosphoethanolamine (n-C16:1) + H+ + Hexadecenoate (n-C16:1) | periplasm | - | - | -
Phospholipase A1 (phosphatidylethanolamine, n-C18:1) (periplasm) | H2O + Phosphatidylethanolamine (dioctadec-11-enoyl, n-C18:1) => 2-Acyl-sn-glycero-3-phosphoethanolamine (n-C18:1) + H+ + Octadecenoate (n-C18:1) | periplasm | - | - | -
Phospholipase A2 (phosphatidate, n-C12:0) (periplasm) | H2O + 1,2-didodecanoyl-sn-glycerol 3-phosphate => 1-dodecanoyl-sn-glycerol 3-phosphate + Dodecanoate (n-C12:0) + H+ | periplasm | 3.1.1.4 | - | -
Lysophospholipase L1 (2-acylglycerophosphotidate, n-C12:0) (periplasm) | 1-dodecanoyl-sn-glycerol 3-phosphate + H2O => Dodecanoate (n-C12:0) + Glycerol 3-phosphate + H+ | periplasm | 3.1.1.5 | WP_090061698.1 | -
Phospholipase A2 (phosphatidate, n-C14:0) (periplasm) | H2O + 1,2-ditetradecanoyl-sn-glycerol 3-phosphate => 1-tetradecanoyl-sn-glycerol 3-phosphate + H+ + Tetradecanoate (n-C14:0) | periplasm | 3.1.1.4 | - | -
Lysophospholipase L1 (2-acylglycerophosphotidate, n-C14:0) (periplasm) | 1-tetradecanoyl-sn-glycerol 3-phosphate + H2O => Glycerol 3-phosphate + H+ + Tetradecanoate (n-C14:0) | periplasm | 3.1.1.5 | WP_090061698.1 | -
Phospholipase A2 (phosphatidate, n-C16:0) (periplasm) | H2O + 1,2-dihexadecanoyl-sn-glycerol 3-phosphate => 1-hexadecanoyl-sn-glycerol 3-phosphate + H+ + Hexadecanoate (n-C16:0) | periplasm | 3.1.1.4 | - | -
Lysophospholipase L1 (2-acylglycerophosphotidate, n-C16:0) (periplasm) | 1-hexadecanoyl-sn-glycerol 3-phosphate + H2O => Glycerol 3-phosphate + H+ + Hexadecanoate (n-C16:0) | periplasm | 3.1.1.5 | WP_090061698.1 | -
Phospholipase A2 (phosphatidate, n-C18:0) (periplasm) | H2O + 1,2-dioctadecanoyl-sn-glycerol 3-phosphate => 1-octadecanoyl-sn-glycerol 3-phosphate + H+ + Octadecanoate (n-C18:0) | periplasm | 3.1.1.4 | - | -
Lysophospholipase L1 (2-acylglycerophosphotidate, n-C18:0) (periplasm) | 1-octadecanoyl-sn-glycerol 3-phosphate + H2O => Glycerol 3-phosphate + H+ + Octadecanoate (n-C18:0) | periplasm | 3.1.1.5 | WP_090061698.1 | -
Phospholipase A2 (phosphatidate, n-C18:1) (periplasm) | H2O + 1,2-dioctadec-11-enoyl-sn-glycerol 3-phosphate => 1-octadec-11-enoyl-sn-glycerol 3-phosphate + H+ + Octadecenoate (n-C18:1) | periplasm | - | - | -
Lysophospholipase L1 (2-acylglycerophosphotidate, n-C18:1) (periplasm) | 1-octadec-11-enoyl-sn-glycerol 3-phosphate + H2O => Glycerol 3-phosphate + H+ + Octadecenoate (n-C18:1) | periplasm | - | WP_090061698.1 | -
Phospholipase A2 (phosphatidylethanolamine, n-C18:0) (periplasm) | H2O + Phosphatidylethanolamine (dioctadecanoyl, n-C18:0) => 1-Acyl-sn-glycero-3-phosphoethanolamine (n-C18:0) + H+ + Octadecanoate (n-C18:0) | periplasm | - | - | -
Lysophospholipase L1 (2-acylglycerophosphoethanolamine, n-C18:0) (periplasm) | 1-Acyl-sn-glycero-3-phosphoethanolamine (n-C18:0) + H2O => Sn-Glycero-3-phosphoethanolamine + H+ + Octadecanoate (n-C18:0) | periplasm | - | WP_090061698.1 | -